Organism: Amycolatopsis sulphurea. Proteins placed by automatic annotation (unreviewed entries).

Sub-pathway: phenylpyruvate from prephenate
Step 1 of 1: prephenate dehydratase (EC 4.2.1.51). Genes: ATK36_3224 (A0A2A9FCC3)
  prephenate + H(+) = 3-phenylpyruvate + CO2 + H2O [RHEA:21648]

Pathway: L-phenylalanine biosynthesis (amino-acid biosynthesis) in Amycolatopsis sulphurea.
